Organism: Erigeron canadensis
Source: MapMan bin assignment (PLAZA 5.0)

Genes assigned to this bin (2):
- ECA233G5735
- ECA234G2111

MapMan bin: Cell cycle organisation > mitosis and meiosis > sister chromatid separation > cohesin regulator complex > meiotic-specific Kleisin-type component SYN1
Identifier: 13.3.4.1.4
Parent bin: Cell cycle organisation > mitosis and meiosis > sister chromatid separation > cohesin regulator complex
